Homologous recombination - Pieris rapae (cabbage white)
KEGG pathway prap03440
Organism: Pieris rapae (cabbage white) (Eukaryotes > Animals > Insects > Lepidoptera)
Projected from a reference pathway through KEGG orthologs, so not all of it need apply to this organism.
Class: Genetic Information Processing > Replication and repair

Interactions and regulation (reference wiring, genes placed by orthology)
- tefu phosphorylates 110995488 [BRCA1].
- 110995488 [BRCA1] binds 110993218 [BRIP1], 111000766 [BARD1] and 110993292 [FAM175A].
- 110995488 [BRCA1] is linked to 110996495 [BRCA2] (relation type not given).
- 110993218 [BRIP1] binds mus101.
- rad50 binds mre11.
- rad50 is linked to nbs (relation type not given).
- 110995166 [BABAM] binds 110999890 [BRE], 110992738 [BRCC3] and 110993292 [FAM175A].

Genes
- mtSSB (110997018): single-stranded DNA-binding protein, mitochondrial [K03111]
- rad50 (111001289): DNA repair protein RAD50 [K10866; EC 3.6.-.-]
- mre11 (110998342): double-strand break repair protein MRE11 [K10865]
- nbs (110996607): nibrin [K10867]
- tefu (110999834): serine-protein kinase ATM [K04728; EC 2.7.11.1]
- 110995488: uncharacterized protein LOC110995488 [K10605; EC 2.3.2.27]
- 111000766: BRCA1-associated RING domain protein 1 [K10683]
- 110993218: Fanconi anemia group J protein homolog isoform X1 [K15362; EC 5.6.2.3]
- mus101 (110993478): DNA topoisomerase 2-binding protein 1 isoform X1 [K10728]
- 110993292: BRCA1-A complex subunit Abraxas 1 [K20774]
- 110995166: BRISC and BRCA1-A complex member 1 [K20776]
- 110999890: BRISC and BRCA1-A complex member 2 isoform X1 [K12173]
- 110992738: lys-63-specific deubiquitinase BRCC36-like [K11864; EC 3.4.19.-]
- 110996495: breast cancer type 2 susceptibility protein homolog isoform X1 [K08775]
- RpA-70 (110995479): replication protein A 70 kDa DNA-binding subunit [K07466]
- RPA2 (111003429): replication protein A 32 kDa subunit-B [K10739]
- spn-A (110994256): DNA repair protein RAD51 homolog 1 [K04482]
- 110994936: DNA repair and recombination protein RAD52 isoform X1 [K10873]
- 110993017: DNA repair protein RAD51 homolog 3 [K10870]
- Rad51D (110995654): DNA repair protein RAD51 homolog 4 isoform X1 [K10871]
- 110994280: DNA repair protein XRCC3 [K10880]
- okr (110996597): DNA repair and recombination protein RAD54-like [K10875; EC 5.6.2.-]
- PolD1 (110994619): DNA polymerase delta catalytic subunit [K02327; EC 2.7.7.7]
- PolD2 (111003056): DNA polymerase delta subunit 2 [K02328]
- PolD3 (110992143): DNA polymerase delta subunit 3 [K03504]
- Blm (111003540): Bloom syndrome protein homolog [K10901; EC 5.6.2.4]
- Top3alpha (111002856): DNA topoisomerase 3-alpha [K03165; EC 5.6.2.1]
- Top3beta (110997193): DNA topoisomerase 3-beta-1 [K03165; EC 5.6.2.1]
- mus81 (110993325): crossover junction endonuclease MUS81 [K08991; EC 3.1.22.-]
- mms4 (111002955): crossover junction endonuclease EME1 [K10882; EC 3.1.22.-]
